NAD(+) biosynthesis in Photobacterium frigidiphilum

Class: Cofactor biosynthesis. Proteins placed by automatic annotation (unreviewed entries).

Sub-pathway: iminoaspartate from L-aspartate (oxidase route)
Step 1 of 1: L-aspartate oxidase (EC 1.4.3.16). Genes: C9J12_20340 (A0A2T3JAY8)
  L-aspartate + O2 = iminosuccinate + H2O2 [RHEA:25876]

Sub-pathway: nicotinate D-ribonucleotide from nicotinate
Step 1 of 1: nicotinate phosphoribosyltransferase (EC 6.3.4.21). Genes: pncB (C9J12_11925, A0A2T3JH74)
  5-phospho-alpha-D-ribose 1-diphosphate + nicotinate + ATP + H2O = nicotinate beta-D-ribonucleotide + ADP + phosphate + diphosphate [RHEA:36163]

Sub-pathway: deamido-NAD(+) from nicotinate D-ribonucleotide
Step 1 of 1: nicotinate-nucleotide adenylyltransferase (EC 2.7.7.18). Genes: C9J12_25275 (A0A2T3J838)
  nicotinate beta-D-ribonucleotide + ATP + H(+) = deamido-NAD(+) + diphosphate [RHEA:22860]

Sub-pathway: NAD(+) from deamido-NAD(+) (ammonia route)
Step 1 of 1: NAD(+) synthase (EC 6.3.1.5). Genes: nadE (C9J12_25270, A0A2T3J828)
  deamido-NAD(+) + NH4(+) + ATP = AMP + diphosphate + NAD(+) + H(+) [RHEA:21188]

Sub-pathway: quinolinate from iminoaspartate
Step 1 of 1: quinolinate synthase (EC 2.5.1.72). Genes: nadA (C9J12_03595, A0A2T3JPU4)
  iminosuccinate + dihydroxyacetone phosphate = quinolinate + phosphate + 2 H2O + H(+) [RHEA:25888]

Not placed at a step:
Other members. Genes: C9J12_16675 (A0A2T3JDY1)
